# Cell wall organisation > cell wall proteins > hydroxyproline-rich glycoprotein activities > extensin activities

Organism: Physcomitrium patens
Source: MapMan bin assignment (PLAZA 5.0)

Cell wall organisation > cell wall proteins > hydroxyproline-rich glycoprotein activities > extensin activities > extensin glycosylation (5):
LOC112289832, LOC112289410, LOC112279404, LOC112287882, LOC112280508

Identifier: 21.4.1.3
Parent bin: Cell wall organisation > cell wall proteins > hydroxyproline-rich glycoprotein activities
Child terms with annotated genes: Cell wall organisation > cell wall proteins > hydroxyproline-rich glycoprotein activities > extensin activities > extensin glycosylation (5)
